Pathway: Monobactam biosynthesis - Legionella lytica
KEGG pathway lly00261
Organism: Legionella lytica (Prokaryotes > Bacteria > other Gammaproteobacteria > Legionella)
Projected from a reference pathway through KEGG orthologs, so not all of it need apply to this organism.
Class: Metabolism > Biosynthesis of other secondary metabolites

Reactions
* L-Aspartate => 4-Phospho-L-aspartate. ATP + L-Aspartate <=> ADP + 4-Phospho-L-aspartate (R00480, EC 2.7.2.4). Catalysed by bifunctional diaminopimelate decarboxylase / aspartate kinase: J2N86_06795.
* Pyruvate + L-Aspartate 4-semialdehyde => (2S,4S)-4-Hydroxy-2,3,4,5-tetrahydrodipicolinate. L-Aspartate 4-semialdehyde + Pyruvate <=> (2S,4S)-4-Hydroxy-2,3,4,5-tetrahydrodipicolinate + H2O (R10147, EC 4.3.3.7). Catalysed by 4-hydroxy-tetrahydrodipicolinate synthase: J2N86_04810.
* (2S,4S)-4-Hydroxy-2,3,4,5-tetrahydrodipicolinate => 2,3,4,5-Tetrahydrodipicolinate. 2,3,4,5-Tetrahydrodipicolinate + NAD+ + H2O <=> (2S,4S)-4-Hydroxy-2,3,4,5-tetrahydrodipicolinate + NADH + H+ (R04198, EC 1.17.1.8). Catalysed by 4-hydroxy-tetrahydrodipicolinate reductase: J2N86_12820.
* (2S,4S)-4-Hydroxy-2,3,4,5-tetrahydrodipicolinate => 2,3,4,5-Tetrahydrodipicolinate. 2,3,4,5-Tetrahydrodipicolinate + NADP+ + H2O <=> (2S,4S)-4-Hydroxy-2,3,4,5-tetrahydrodipicolinate + NADPH + H+ (R04199, EC 1.17.1.8). Catalysed by 4-hydroxy-tetrahydrodipicolinate reductase: J2N86_12820.

Other genes on the map
* J2N86_04510: aspartate-semialdehyde dehydrogenase [K00133; EC 1.2.1.11]
